Organism: Chenopodium quinoa
Source: MapMan bin assignment (PLAZA 5.0)

Genes assigned to this bin (2):
- AUR62005273
- LOC110736773 (zinc finger matrin-type protein 2-like)

MapMan bin: RNA processing > pre-mRNA splicing > U2-type-intron-specific major spliceosome > U4/U6 U5 small nuclear ribonucleoprotein particle (snRNP) > protein factor (SNU23)
Identifier: 16.2.1.5.2
Parent bin: RNA processing > pre-mRNA splicing > U2-type-intron-specific major spliceosome > U4/U6 U5 small nuclear ribonucleoprotein particle (snRNP)
